diphthamide biosynthesis II (eukaryotes)

Organism: Malus domestica
Source: MdomesticaCyc enzyme list, placed on PMN pathways by enzyme name (computationally predicted pathway/genome database)

Reaction steps:
1. S-adenosyl-L-methionine + an L-histidine-[translation elongation factor 2] => a 2-[(3S)-3-amino-3-carboxypropyl]-L-histidine-[translation elongation factor 2] + S-methyl-5'-thioadenosine + H+ (EC 2.5.1.108; RXN-11371)
   enzyme: 2-(3-amino-3-carboxypropyl)histidine synthase, encoded by MD04G1037900, MD04G1048400, MD10G1086600
2. 4 S-adenosyl-L-methionine + a 2-[(3S)-3-amino-3-carboxypropyl]-L-histidine-[translation elongation factor 2] => a diphthine methyl ester-[translation elongation factor 2] + 4 S-adenosyl-L-homocysteine + 3 H+ (EC 2.1.1.314; RXN-15775)
   enzyme: diphthine synthase, encoded by MD08G1014100, MD15G1013600
3. a diphthine methyl ester-[translation elongation factor 2] + H2O => a diphthine-[translation elongation factor 2] + methanol + H+ (EC 3.1.1.97; RXN-15776)
   enzyme: methylated diphthine methylhydrolase, encoded by MD06G1171300, MD06G1171600, MD14G1177000, MD14G1177100
4. a diphthine-[translation elongation factor 2] + ammonium + ATP => H+ + a diphthamide-[translation elongation factor 2] + AMP + diphosphate (EC 6.3.1.14; DIPHTINE--AMMONIA-LIGASE-RXN)
   no enzyme is linked to this step in the database

Genes (9): MD04G1037900, MD04G1048400, MD10G1086600, MD08G1014100, MD15G1013600, MD06G1171300, MD06G1171600, MD14G1177000, MD14G1177100

Identifier: PWY-7546
Pathway class: Diphthamide Biosynthesis
Evidence in the reference record: computational
